Fatty Acid Metabolism in Pseudomonas balearica DSM 6083 DSM6083 SP1402
Subsystem of EMBL GEMs Pseudomonas balearica DSM 6083 DSM6083 SP1402, a genome-scale metabolic model of Pseudomonas balearica DSM 6083 DSM6083 SP1402. It holds 3 reactions.
The model file names no subsystems; reactions are grouped by the subsystem or pathway that their identifiers have in BiGG, VMH, KEGG or MetaCyc, so a group may be only a fragment of its pathway.

- ATP + 8 CoA + 6 FAD + 7 H2O + Hexadecenoate (n-C16:1) + 7 NAD+ -> 8 Acetyl-CoA + AMP + 6 FADH2 + 7 H+ + 7 NADH + Diphosphate in the cytosol. FAO11, no gene assigned.
- H2O + Phosphatidylethanolamine (dihexadecanoyl, n-C16:0) -> 2-Acyl-sn-glycero-3-phosphoethanolamine (n-C16:0) + H+ + Hexadecanoate (n-C16:0) in the cytosol. PLIPA1E160 (EC 3.1.1.32), no gene assigned.
- H2O + Phosphatidylethanolamine (dioctadecanoyl, n-C18:0) -> 2-Acyl-sn-glycero-3-phosphoethanolamine (n-C18:0) + H+ + Octadecanoate (n-C18:0) in the cytosol. PLIPA1E180 (EC 3.1.1.32), no gene assigned.